N(7)-methylguanine-tRNA biosynthesis in Aspergillus parasiticus

Class: tRNA modification. Proteins placed by automatic annotation (unreviewed entries).

Member: tRNA (guanine(46)-N(7))-methyltransferase (EC 2.1.1.33). Genes: TRM8 (BDV34DRAFT_138169, A0A5N6DZX0)
  guanosine(46) in tRNA + S-adenosyl-L-methionine = N(7)-methylguanosine(46) in tRNA + S-adenosyl-L-homocysteine [RHEA:42708]
Other members. Genes: BDV34DRAFT_74542 (A0A5N6DPG4)
